(S)-allantoin degradation in Mycobacterium marinum M

Class: Nitrogen metabolism. Proteins placed by automatic annotation (unreviewed entries).

Sub-pathway: (S)-ureidoglycolate from allantoate (aminidohydrolase route)
Step 1 of 1: allantoicase (EC 3.5.3.4). Genes: alc (MMAR_1210, B2HDV2)
  allantoate + H2O = (S)-ureidoglycolate + urea [RHEA:11016]
